Glycogen biosynthesis in Halarcobacter mediterraneus

Class: Glycan biosynthesis. Proteins placed by automatic annotation (unreviewed entries).

Member: starch synthase (EC 2.4.1.21). Genes: glgA (CP965_06510, A0A4Q1B062)
  [(1->4)-alpha-D-glucosyl](n) + ADP-alpha-D-glucose = [(1->4)-alpha-D-glucosyl](n+1) + ADP + H(+) [RHEA:18189]
